Phagosome - Watersipora subatra (red ripple bryozoan)
KEGG pathway wsb04145
Organism: Watersipora subatra (red ripple bryozoan) (Eukaryotes > Animals > other Protostomes > Bryozoa)
The steps and any description are KEGG's general ones. This genome's genes are matched to them by orthology.
Only part of this genome's gene assignments is listed here.
Class: Cellular Processes > Transport and catabolism

Phagocytosis is the process of taking in relatively large particles by a cell, and is a central mechanism in the tissue remodeling, inflammation, and defense against infectious agents. A phagosome is formed when the specific receptors on the phagocyte surface recognize ligands on the particle surface. After formation, nascent phagosomes progressively acquire digestive characteristics. This maturation of phagosomes involves regulated interaction with the other membrane organelles, including recycling endosomes, late endosomes and lysosomes. The fusion of phagosomes and lysosomes releases toxic products that kill most bacteria and degrade them into fragments. However, some bacteria have strategies to escape the bactericidal mechanisms associated with phagocytosis and survive within host phagocytes.

[Genes]
* 137393527: V-type H+-transporting ATPase subunit H [K02144]
* 137404554: V-type H+-transporting ATPase subunit B [K02147]
* 137408267: V-type H+-transporting ATPase subunit E [K02150]
* 137392895: V-type H+-transporting ATPase 21kDa proteolipid subunit [K03661]
* 137391216: Ras-related protein Rab-5B [K07888]
* 137391814: Ras-related protein Rab-7A [K07897; EC 3.6.5.2]
* 137404354: gamma-aminobutyric acid receptor-associated protein [K08341]
* 137405765: vesicle-associated membrane protein 7 [K08515]
* 137390994: protein transport protein SEC61 subunit beta [K09481]
* 137390246: dynein light chain roadblock-type [K10419]
* 137405399: dynein light chain Tctex-type 1/3 [K10420]
* 137386033: protein transport protein SEC61 subunit alpha [K10956]
* 137397647: aminopeptidase N [K11140; EC 3.4.11.2]
* 137386063: NADPH oxidase 2 [K21421; EC 1.-.-.-]
